# Integrated stress response (ISR) signaling pathway - Streptomyces longhuiensis
KEGG pathway slon04156
Organism: Streptomyces longhuiensis (Prokaryotes > Bacteria > Actinomycetota > Streptomyces)
Projected from a reference pathway through KEGG orthologs, so not all of it need apply to this organism.
Class: Cellular Processes > Cell growth and death

Genes
  dnaK (LGI35_00905): molecular chaperone DnaK [K04043]
  dnaK (LGI35_24025): molecular chaperone DnaK [K04043]
  dnaK (LGI35_43600): molecular chaperone DnaK [K04043]
  groL (LGI35_21435): chaperonin GroEL [K04077; EC 5.6.1.7]
  groL (LGI35_26705): chaperonin GroEL [K04077; EC 5.6.1.7]
